Organism: Oryza alta
Source: MapMan bin assignment (PLAZA 5.0)

Genes assigned to this bin (2):
- GWHGAZTO007600
- GWHGAZTO060020

MapMan bin: DNA damage response > photoreactivation > class II photolyase (PHR1)
Identifier: 14.9.2
Parent bin: DNA damage response > photoreactivation
